Organism: Allopontixanthobacter confluentis. Proteins placed by automatic annotation (unreviewed entries).

Sub-pathway: FAD from FMN
Step 1 of 1: FAD synthase (EC 2.7.7.2); riboflavin kinase (EC 2.7.1.26). Genes: GRI44_10170 (A0A6L7GGA6)
  FMN + ATP + H(+) = FAD + diphosphate [RHEA:17237]
  riboflavin + ATP = FMN + ADP + H(+) [RHEA:14357]

Pathway: FAD biosynthesis (cofactor biosynthesis) in Allopontixanthobacter confluentis.
